Organism: Paraburkholderia atlantica. Proteins placed by automatic annotation (unreviewed entries).

Member: ethanolamine ammonia-lyase (EC 4.3.1.7). Genes: eutB (HDG40_005788, A0A7W8QCA5), eutC (HDG40_005787, A0A7W8QCY7)
  ethanolamine = acetaldehyde + NH4(+) [RHEA:15313]

Pathway: ethanolamine degradation (amine and polyamine degradation) in Paraburkholderia atlantica.
